Organism: Gracilibacillus salitolerans. Proteins placed by automatic annotation (unreviewed entries).

Other members. Genes: GI584_09895 (A0A5Q2TJS5)

Pathway: nitrate reduction (assimilation) (nitrogen metabolism) in Gracilibacillus salitolerans.
